5-methoxycarbonylmethyl-2-thiouridine-tRNA biosynthesis in Gonapodya prolifera JEL478

Class: tRNA modification. Proteins placed by automatic annotation (unreviewed entries).

Member: tRNA carboxymethyluridine synthase (EC 2.3.1.311). Genes: M427DRAFT_61272 (A0A139A2U3)
  uridine(34) in tRNA + acetyl-CoA + S-adenosyl-L-methionine + H2O = 5-(carboxymethyl)uridine(34) in tRNA + 5'-deoxyadenosine + L-methionine + CoA + 2 H(+) [RHEA:61020]
Other members. Genes: M427DRAFT_148226 (A0A139A2K1), M427DRAFT_46516 (A0A139A5Q4), NCS2 (M427DRAFT_381373, A0A139A929), M427DRAFT_59009 (A0A139A9N8), UBA4 (M427DRAFT_99754, A0A139ACP8), M427DRAFT_328904 (A0A139AE51), M427DRAFT_54937 (A0A139AKE4), URM1 (M427DRAFT_109266, A0A139AQX9), NCS6 (M427DRAFT_50669, A0A139B039)
